Reactions with no subsystem in Halomonas lutea DSM 23508
Subsystem of EMBL GEMs Halomonas lutea DSM 23508, a genome-scale metabolic model of Halomonas lutea DSM 23508. It holds 18 reactions and 13 genes.

1. L-alanine dehydrogenase, EC 1.4.1.1
   H+ + Nicotinamide adenine dinucleotide - reduced + Ammonium + Pyruvate → L-Alanine + H2O + Nicotinamide adenine dinucleotide  (cytosol)
   Genes: WP_019019579.1

2. Biomass reaction
   0.000215957 10-Formyltetrahydrofolate + 0.497466 L-Alanine + 0.000215957 S-Adenosyl-L-methionine + 0.286451 L-Arginine + 0.233442 L-Asparagine + 0.233442 L-Aspartate + 52.4155 ATP + 0.00504062 Calcium + 0.00504062 Chloride + 0.000557809 Coenzyme A + 9.68419e-05 Co2+ + 0.129292 CTP + 0.000686609 Cu2+ + 0.0886878 L-Cysteine + 0.0253397 DATP + 0.0261638 DCTP + 0.0261638 DGTP + 0.0253397 DTTP + 0.000215957 Flavin adenine dinucleotide oxidized + 0.00650293 Fe2+ + 0.00756142 Fe3+ + 0.254849 L-Glutamine + 0.254849 L-Glutamate + 0.59329 Glycine + 0.208303 GTP + 47.0666 H2O + 0.0917461 L-Histidine + 0.281354 L-Isoleucine + 0.189029 Potassium + 0.436303 L-Leucine + 0.332324 L-Lysine + 0.148832 L-Methionine + 0.00840103 Magnesium + 0.000215957 5,10-Methylenetetrahydrofolate + 0.000669178 Mn2+ + 9.68419e-05 Menaquinol 8 + 0.00177318 Nicotinamide adenine dinucleotide + 0.000432883 Nicotinamide adenine dinucleotide phosphate + 0.179414 L-Phenylalanine + 0.214074 L-Proline + 0.000215957 Pyridoxal 5'-phosphate + 0.000215957 Riboflavin + 0.208977 L-Serine + 0.004201 Sulfate + 0.000215957 5,6,7,8-Tetrahydrofolate + 0.000215957 Thiamine diphosphate + 0.245675 L-Threonine + 0.0550478 L-Tryptophan + 0.133541 L-Tyrosine + 0.0968419 Undecaprenyl-diphospho-N-acetylmuramoyl-(N-acetylglucosamine)-L-ala-D-glu-meso-2,6-diaminopimeloyl-D-ala-D-ala + 0.139553 UTP + 0.409798 L-Valine + 0.000330231 Zinc → 52.2462 ADP + 52.2462 H+ + 52.242 Phosphate + 0.749462 Diphosphate  (cytosol)

3. Alcohol dehydrogenase (propanol), EC 1.1.1.202
   Nicotinamide adenine dinucleotide + 1-Propanol ⇌ H+ + Nicotinamide adenine dinucleotide - reduced + Propanal  (cytosol)
   Genes: WP_019019816.1

4. Arsenate reductase (thioredoxin), EC 1.20.4.4
   Arsenate + Reduced thioredoxin → Arsenite + H2O + Oxidized thioredoxin  (cytosol)
   Genes: WP_019020395.1

5. Cysteine lyase (nadph)
   L-Cysteine + H+ + Nicotinamide adenine dinucleotide phosphate - reduced → L-Alanine + Hydrogen sulfide + Nicotinamide adenine dinucleotide phosphate  (cytosol)
   Genes: WP_019017905.1

6. CYSS2, EC 2.5.1.47
   O-Acetyl-L-serine + Thiosulfate → Acetate + S-Sulfo-L-cysteine  (cytosol)
   Genes: WP_019018697.1

7. 3 hydroxyacyl CoA dehydratase  3 hydroxydodecanoyl CoA
   (S)-3-Hydroxydodecanoyl-CoA ⇌ H2O + Trans Dodec 2 enoyl CoA  (cytosol)
   Genes: WP_019018361.1

8. Glutaredoxin reductase, EC 1.8.4.2
   Glutaredoxin (oxidized) + 2 Reduced glutathione → Glutaredoxin (reduced) + Oxidized glutathione  (cytosol)
   Genes: WP_019017588.1 or WP_019018261.1

9. Glutathione peroxidase
   Oxidized glutathione + 2 H2O ⇌ 2 Reduced glutathione + Hydrogen peroxide  (extracellular space)
   Genes: WP_019019309.1

10. 3-ketoacyl-CoA thiolase, EC 2.3.1.9
   3-Oxohexanoyl-CoA + Coenzyme A → Acetyl-CoA + Butanoyl-CoA  (cytosol)
   Genes: WP_019018570.1 or WP_019020455.1

11. Hydroxymethylglutaryl CoA synthase (ir), EC 2.3.3.10
   Acetoacetyl-CoA + Acetyl-CoA + H2O → Coenzyme A + H+ + Hydroxymethylglutaryl CoA  (cytosol)

12. 3-ketoacyl-CoA thiolase, EC 2.3.1.9
   3-Oxooctanoyl-CoA + Coenzyme A → Acetyl-CoA + Hexanoyl-CoA (n-C6:0CoA)  (cytosol)
   Genes: WP_019018570.1

13. 3-ketoacyl-CoA thiolase, EC 2.3.1.9
   3-Oxodecanoyl-CoA + Coenzyme A → Acetyl-CoA + Octanoyl-CoA (n-C8:0CoA)  (cytosol)
   Genes: WP_019018570.1

14. 3-ketoacyl-CoA thiolase, EC 2.3.1.9
   3-Oxododecanoyl-CoA + Coenzyme A → Acetyl-CoA + Decanoyl-CoA (n-C10:0CoA)  (cytosol)
   Genes: WP_019018570.1

15. 3-ketoacyl-CoA thiolase, EC 2.3.1.9
   3-Oxotetradecanoyl-CoA + Coenzyme A → Acetyl-CoA + Dodecanoyl-CoA (n-C12:0CoA)  (cytosol)
   Genes: WP_019018570.1

16. 3-ketoacyl-CoA thiolase, EC 2.3.1.9
   3-Oxohexadecanoyl-CoA + Coenzyme A → Acetyl-CoA + Tetradecanoyl-CoA (n-C14:0CoA)  (cytosol)
   Genes: WP_019018570.1

17. Phosphoglycerate mutase, EC 5.4.2.12
   3-Phospho-D-glycerate ⇌ D-Glycerate 2-phosphate  (cytosol)
   Genes: WP_019018840.1

18. Succinyldiaminopimelate transaminase, EC 2.6.1.17
   L-Glutamate + N-Succinyl-2-L-amino-6-oxoheptanedioate → 2-Oxoglutarate + N-Succinyl-LL-2,6-diaminoheptanedioate  (cytosol)
   Genes: WP_019019315.1

Genes: WP_019019579.1, WP_019019816.1, WP_019020395.1, WP_019017905.1, WP_019018697.1, WP_019018361.1, WP_019017588.1, WP_019018261.1, WP_019019309.1, WP_019018570.1, WP_019020455.1, WP_019018840.1, WP_019019315.1